Glycogen biosynthesis in Mucilaginibacter gossypii

Class: Glycan biosynthesis. Proteins placed by automatic annotation (unreviewed entries).

Member: starch synthase (EC 2.4.1.21). Genes: glgA (SAMN05192573_10521, A0A1G7XDE0)
  [(1->4)-alpha-D-glucosyl](n) + ADP-alpha-D-glucose = [(1->4)-alpha-D-glucosyl](n+1) + ADP + H(+) [RHEA:18189]
Other members. Genes: glgB (SAMN05192573_102116, A0A1G7R3L0)
